L-phenylalanine biosynthesis in Paracoccus denitrificans PD1222

Class: Amino-acid biosynthesis. Proteins placed by automatic annotation (unreviewed entries).

Sub-pathway: phenylpyruvate from prephenate
Step 1 of 1: prephenate dehydratase (EC 4.2.1.51). Genes: Pden_1809 (A1B312)
  prephenate + H(+) = 3-phenylpyruvate + CO2 + H2O [RHEA:21648]
